Organism: Chenopodium quinoa
Source: MapMan bin assignment (MapMan store resource 546)

Genes assigned to this bin (2):
- aur62019054-ra
- aur62014313-ra

MapMan bin: Cell division > DNA replication > elongation > DNA-tracking platform > PCNA sliding clamp loader complex > component RFC5
Identifier: 13.1.3.4.2.5
Parent bin: Cell division > DNA replication > elongation > DNA-tracking platform > PCNA sliding clamp loader complex
